AGORA2 Enorma timonensis GD5: Pentose phosphate pathway
Organism: Enorma timonensis GD5
13 reactions and 20 genes.

1. Deoxyribokinase, EC 2.7.1.15
   ATP + 2-deoxy-D-ribose => 2-deoxy-D-ribose 5-phosphate(2-) + ADP + H+  (cytosol)
   Genes: BN423_RS06665

2. 2-Deoxy-D-ribose-5-phosphate acetaldehyde-lyase, EC 4.1.2.4
   2-deoxy-D-ribose 5-phosphate(2-) <=> Acetaldehyde + Glyceraldehyde 3-phosphate  (cytosol)
   Genes: BN423_RS03170

3. 2-dehydro-3-deoxy-D-gluconate-6-phosphate, EC 4.1.2.14
   2-Dehydro-3-deoxy-D-gluconate 6-phosphate <=> Glyceraldehyde 3-phosphate + Pyruvate  (cytosol)
   Genes: BN423_RS05305 and BN423_RS05305

4. Transaldolase, EC 2.2.1.2
   Glyceraldehyde 3-phosphate + Sedoheptulose 7-phosphate <=> D-Erythrose 4-phosphate + D-Fructose 6-phosphate  (cytosol)
   Genes: BN423_RS02870

5. Sedoheptulose 1,7-bisphosphate D-glyceraldehyde-3-phosphate-lyase, EC 4.1.2.13
   Sedoheptulose 1,7-bisphosphate <=> Dihydroxyacetone phosphate + D-Erythrose 4-phosphate  (cytosol)
   Genes: BN423_RS04640 or BN423_RS06700 or BN423_RS09740 or BN423_RS08805 or BN423_RS05205 or BN423_RS10175

6. Transketolase, EC 2.2.1.1
   D-Erythrose 4-phosphate + D-xylulose 5-phosphate(2-) <=> D-Fructose 6-phosphate + Glyceraldehyde 3-phosphate  (cytosol)
   Genes: BN423_RS06770 or BN423_RS06775

7. Transketolase, EC 2.2.1.1
   alpha-D-Ribose 5-phosphate + D-xylulose 5-phosphate(2-) <=> Glyceraldehyde 3-phosphate + Sedoheptulose 7-phosphate  (cytosol)
   Genes: BN423_RS06770 or BN423_RS06775

8. ATPSedoheptulose 7-phosphate 1-phosphotransferase, EC 2.7.1.11
   ATP + Sedoheptulose 7-phosphate => ADP + H+ + Sedoheptulose 1,7-bisphosphate  (cytosol)
   Genes: BN423_RS05725

9. Ribokinase, EC 2.7.1.15
   ATP + D-ribose => ADP + H+ + alpha-D-Ribose 5-phosphate  (cytosol)
   Genes: BN423_RS06665

10. Phosphoribosylpyrophosphate Synthetase, EC 2.7.6.1
   ATP + alpha-D-Ribose 5-phosphate <=> AMP + H+ + 5-Phospho-alpha-D-ribose 1-diphosphate  (cytosol)
   Genes: BN423_RS09445

11. Ribose-5-Phosphate Isomerase, EC 5.3.1.6
   alpha-D-Ribose 5-phosphate <=> D-ribulose 5-phosphate(2-)  (cytosol)
   Genes: BN423_RS07530 or BN423_RS09685

12. Ribulose 5-Phosphate 3-Epimerase, EC 5.1.3.1
   D-ribulose 5-phosphate(2-) <=> D-xylulose 5-phosphate(2-)  (cytosol)
   Genes: BN423_RS10140 or BN423_RS01810 or BN423_RS07525

13. D-Xylulose 5-phosphate D-glyceraldehyde-3-phosphate-lyase, EC 4.1.2.22
   phosphate + D-xylulose 5-phosphate(2-) => Acetyl phosphate + Glyceraldehyde 3-phosphate + H2O  (cytosol)
   Genes: BN423_RS05850